EMBL GEMs Xenorhabdus japonica DSM 16522: Membrane Lipid Metabolism
Organism: Xenorhabdus japonica DSM 16522
61 reactions and 28 genes.
The model file names no subsystems; reactions are grouped by the subsystem or pathway that their identifiers have in BiGG, VMH, KEGG or MetaCyc, so a group may be only a fragment of its pathway.

- Butanoyl-CoA + FAD ⇌ Crotonoyl-CoA + FADH2 in the cytosol. Acyl-CoA dehydrogenase (butanoyl-CoA) (EC 1.3.99.3), encoded by WP_092517094.1.
- (S)-3-Hydroxybutanoyl-CoA ⇌ Crotonoyl-CoA + H2O in the cytosol. 3-hydroxyacyl-CoA dehydratase (3-hydroxybutanoyl-CoA) (EC 4.2.1.55), encoded by WP_092519466.1 or WP_092519893.1 or WP_092520887.1.
- FAD + Hexanoyl-CoA (n-C6:0CoA) ⇌ FADH2 + Trans-Hex-2-enoyl-CoA in the cytosol. Acyl-CoA dehydrogenase (hexanoyl-CoA) (EC 1.3.99.3), encoded by WP_092517094.1.
- (S)-3-Hydroxyhexanoyl-CoA ⇌ H2O + Trans-Hex-2-enoyl-CoA in the cytosol. 3-hydroxyacyl-CoA dehydratase (3-hydroxyhexanoyl-CoA) (EC 4.2.1.74), encoded by WP_092519466.1 or WP_092519893.1 or WP_092520887.1.
- FAD + Octanoyl-CoA (n-C8:0CoA) ⇌ FADH2 + Trans-Oct-2-enoyl-CoA in the cytosol. Acyl-CoA dehydrogenase (octanoyl-CoA) (EC 1.3.99.3), encoded by WP_092517094.1.
- (S)-3-Hydroxyoctanoyl-CoA ⇌ H2O + Trans-Oct-2-enoyl-CoA in the cytosol. 3-hydroxyacyl-CoA dehydratase (3-hydroxyoctanoyl-CoA) (EC 4.2.1.74), encoded by WP_092519466.1 or WP_092519893.1 or WP_092520887.1.
- Dodecanoyl-CoA (n-C12:0CoA) + FAD → Trans-Dodec-2-enoyl-CoA + FADH2 in the cytosol. Acyl-CoA dehydrogenase (dodecanoyl-CoA) (EC 1.3.99.3), encoded by WP_092517094.1.
- (S)-3-Hydroxydodecanoyl-CoA ⇌ Trans-Dodec-2-enoyl-CoA + H2O in the cytosol. 3-hydroxyacyl-CoA dehydratase (3-hydroxydodecanoyl-CoA) (EC 4.2.1.74), encoded by WP_092519466.1 or WP_092519893.1 or WP_092520887.1.
- FAD + Tetradecanoyl-CoA (n-C14:0CoA) ⇌ FADH2 + Trans-Tetradec-2-enoyl-CoA in the cytosol. Acyl-CoA dehydrogenase (tetradecanoyl-CoA) (EC 1.3.99.3), encoded by WP_092517094.1.
- Tetradecenoyl-CoA (n-C14:1CoA) ⇌ Trans-Tetradec-2-enoyl-CoA in the cytosol. 3-cis-2-trans-enoyl-CoA isomerase (EC 5.3.3.8), encoded by WP_092518977.1 or WP_092519466.1 or WP_092519893.1.
- (S)-3-Hydroxytetradecanoyl-CoA ⇌ H2O + Trans-Tetradec-2-enoyl-CoA in the cytosol. 3-hydroxyacyl-CoA dehydratase (3-hydroxytetradecanoyl-CoA) (EC 4.2.1.74), encoded by WP_092519466.1 or WP_092519893.1 or WP_092520887.1.
- FAD + Stearoyl-CoA (n-C18:0CoA) ⇌ FADH2 + Trans-Octadec-2-enoyl-CoA in the cytosol. Acyl-CoA dehydrogenase (octadecanoyl-CoA), encoded by WP_092517094.1.
- Octadecenoyl-CoA (n-C18:1CoA) ⇌ Trans-Octadec-2-enoyl-CoA in the cytosol. 3-cis-2-trans-enoyl-CoA isomerase (EC 5.3.3.8), encoded by WP_092518977.1 or WP_092519466.1 or WP_092519893.1.
- (S)-3-Hydroxyoctadecanoyl-CoA ⇌ H2O + Trans-Octadec-2-enoyl-CoA in the cytosol. 3-hydroxyacyl-CoA dehydratase (3-hydroxyoctadecanoyl-CoA) (EC 4.2.1.134), encoded by WP_092519466.1 or WP_092519893.1 or WP_092520887.1.
- Hexadecenoyl-CoA (n-C16:1CoA) ⇌ Trans-Hexadec-2-enoyl-CoA in the cytosol. 3-cis-2-trans-enoyl-CoA isomerase (EC 5.3.3.8), encoded by WP_092518977.1 or WP_092519466.1 or WP_092519893.1.
- FAD + Palmitoyl-CoA (n-C16:0CoA) ⇌ FADH2 + Trans-Hexadec-2-enoyl-CoA in the cytosol. Acyl-CoA dehydrogenase (hexadecanoyl-CoA) (EC 1.3.99.3), encoded by WP_092517094.1.
- (S)-3-Hydroxyhexadecanoyl-CoA ⇌ H2O + Trans-Hexadec-2-enoyl-CoA in the cytosol. 3-hydroxyacyl-CoA dehydratase (3-hydroxyhexadecanoyl-CoA) (EC 4.2.1.74), encoded by WP_092519466.1 or WP_092519893.1 or WP_092520887.1.
- 2 Acetyl-CoA ⇌ Acetoacetyl-CoA + CoA in the cytosol. Acetyl-CoA C-acetyltransferase (EC 2.3.1.9), encoded by WP_092519899.1 or WP_092520890.1.
- Acetoacetyl-CoA + H+ + NADH ⇌ (S)-3-Hydroxybutanoyl-CoA + NAD+ in the cytosol. 3-hydroxyacyl-CoA dehydrogenase (acetoacetyl-CoA) (EC 1.1.1.35), encoded by WP_092519893.1 or WP_092520887.1.
- (S)-3-Hydroxybutanoyl-CoA + NAD+ → Acetoacetyl-CoA + H+ + NADH in the cytosol. 3-hydroxyacyl-CoA dehydrogenase (acetoacetyl-CoA) (EC 1.1.1.35), encoded by WP_092518977.1 or WP_092519893.1 or WP_092520887.1.
- Acetoacetyl-CoA + CoA → 2 Acetyl-CoA in the cytosol. 3-ketoacyl-CoA thiolase (EC 2.3.1.9), encoded by WP_092519899.1 or WP_092520890.1.
- Acetyl-CoA + Butanoyl-CoA ⇌ 3-Oxohexanoyl-CoA + CoA in the cytosol. Acetyl-CoA C-acyltransferase (butanoyl-CoA) (r) (EC 2.3.1.9), encoded by WP_092519899.1 or WP_092520890.1.
- 3-Oxohexanoyl-CoA + H+ + NADH ⇌ (S)-3-Hydroxyhexanoyl-CoA + NAD+ in the cytosol. 3-hydroxyacyl-CoA dehydrogenase (3-oxohexanoyl-CoA) (EC 1.1.1.35), encoded by WP_092519893.1 or WP_092520887.1.
- (S)-3-Hydroxyhexanoyl-CoA + NAD+ → 3-Oxohexanoyl-CoA + H+ + NADH in the cytosol. 3-hydroxyacyl-CoA dehydrogenase (3-oxohexanoyl-CoA) (EC 1.1.1.35), encoded by WP_092518977.1 or WP_092519893.1 or WP_092520887.1.
- Acetyl-CoA + Hexanoyl-CoA (n-C6:0CoA) ⇌ 3-Oxooctanoyl-CoA + CoA in the cytosol. Acetyl-CoA C-acyltransferase (hexanoyl-CoA) (r) (EC 2.3.1.9), encoded by WP_092519899.1 or WP_092520890.1.
- 3-Oxooctanoyl-CoA + H+ + NADH ⇌ (S)-3-Hydroxyoctanoyl-CoA + NAD+ in the cytosol. 3-hydroxyacyl-CoA dehydrogenase (3-oxooctanoyl-CoA) (EC 1.1.1.35), encoded by WP_092519893.1 or WP_092520887.1.
- (S)-3-Hydroxyoctanoyl-CoA + NAD+ → 3-Oxooctanoyl-CoA + H+ + NADH in the cytosol. 3-hydroxyacyl-CoA dehydrogenase (3-oxooctanoyl-CoA) (EC 1.1.1.35), encoded by WP_092518977.1 or WP_092519893.1 or WP_092520887.1.
- Acetyl-CoA + Octanoyl-CoA (n-C8:0CoA) ⇌ 3-Oxodecanoyl-CoA + CoA in the cytosol. Acetyl-CoA C-acyltransferase (octanoyl-CoA) (r) (EC 2.3.1.9), encoded by WP_092519899.1 or WP_092520890.1.
- 3-Oxodecanoyl-CoA + H+ + NADH ⇌ (S)-3-Hydroxydecanoyl-CoA + NAD+ in the cytosol. 3-hydroxyacyl-CoA dehydrogenase (3-oxodecanoyl-CoA) (EC 1.1.1.35), encoded by WP_092519893.1 or WP_092520887.1.
- (S)-3-Hydroxydecanoyl-CoA ⇌ Trans-Dec-2-enoyl-CoA + H2O in the cytosol. 3-hydroxyacyl-CoA dehydratase (3-hydroxydecanoyl-CoA) (EC 4.2.1.74), encoded by WP_092519466.1 or WP_092519893.1 or WP_092520887.1.
- Decanoyl-CoA (n-C10:0CoA) + FAD ⇌ Trans-Dec-2-enoyl-CoA + FADH2 in the cytosol. Acyl-CoA dehydrogenase (decanoyl-CoA) (EC 1.3.99.3), encoded by WP_092517094.1.
- (S)-3-Hydroxydecanoyl-CoA + NAD+ → 3-Oxodecanoyl-CoA + H+ + NADH in the cytosol. 3-hydroxyacyl-CoA dehydrogenase (3-oxodecanoyl-CoA) (EC 1.1.1.35), encoded by WP_092518977.1 or WP_092519893.1 or WP_092520887.1.
- Acetyl-CoA + Dodecanoyl-CoA (n-C12:0CoA) ⇌ 3-Oxotetradecanoyl-CoA + CoA in the cytosol. Acetyl-CoA C-acyltransferase (dodecanoyl-CoA) (r) (EC 2.3.1.9), encoded by WP_092519899.1 or WP_092520890.1.
- 3-Oxotetradecanoyl-CoA + H+ + NADH ⇌ (S)-3-Hydroxytetradecanoyl-CoA + NAD+ in the cytosol. 3-hydroxyacyl-CoA dehydrogenase (3-oxotetradecanoyl-CoA) (EC 1.1.1.35), encoded by WP_092519893.1 or WP_092520887.1.
- (S)-3-Hydroxytetradecanoyl-CoA + NAD+ → 3-Oxotetradecanoyl-CoA + H+ + NADH in the cytosol. 3-hydroxyacyl-CoA dehydrogenase (3-oxotetradecanoyl-CoA) (EC 1.1.1.35), encoded by WP_092518977.1 or WP_092519893.1 or WP_092520887.1.
- Acetyl-CoA + Tetradecanoyl-CoA (n-C14:0CoA) ⇌ 3-Oxohexadecanoyl-CoA + CoA in the cytosol. Acetyl-CoA C-acyltransferase (tetradecanoyl-CoA) (r) (EC 2.3.1.9), encoded by WP_092519899.1 or WP_092520890.1.
- 3-Oxohexadecanoyl-CoA + H+ + NADH ⇌ (S)-3-Hydroxyhexadecanoyl-CoA + NAD+ in the cytosol. 3-hydroxyacyl-CoA dehydrogenase (3-oxohexadecanoyl-CoA) (EC 1.1.1.35), encoded by WP_092519893.1 or WP_092520887.1.
- (S)-3-Hydroxyhexadecanoyl-CoA + NAD+ → 3-Oxohexadecanoyl-CoA + H+ + NADH in the cytosol. 3-hydroxyacyl-CoA dehydrogenase (3-oxohexadecanoyl-CoA) (EC 1.1.1.35), encoded by WP_092518977.1 or WP_092519893.1 or WP_092520887.1.
- 3-Oxooctadecanoyl-CoA + CoA ⇌ Acetyl-CoA + Palmitoyl-CoA (n-C16:0CoA) in the cytosol. Acetyl-CoA acyltransferase (hexadecanoyl-CoA), (r), encoded by WP_092519899.1 or WP_092520890.1.
- Acetyl-CoA + ATP + Bicarbonate → ADP + H+ + Malonyl-CoA + Phosphate in the cytosol. Acetyl-CoA carboxylase (EC 6.4.1.2), encoded by WP_092517748.1 and WP_092518352.1 and WP_092518354.1 and WP_092518622.1.
- Acyl carrier protein + Malonyl-CoA ⇌ CoA + Malonyl-[acyl-carrier protein] in the cytosol. Malonyl-CoA-ACP transacylase (EC 2.3.1.86), encoded by WP_092519645.1 or (WP_092519643.1 and WP_092519645.1).
- Acetoacetyl-ACP + 14 H+ + 4 Malonyl-[acyl-carrier protein] + 10 NADPH → 4 Acyl carrier protein + 4 CO2 + Dodecanoyl-ACP (n-C12:0ACP) + 5 H2O + 10 NADP+ in the cytosol. Fatty acid biosynthesis (n-C12:0), encoded by (WP_092517739.1 and WP_092518609.1 and WP_092519644.1 and WP_092520033.1) or (WP_092517739.1 and WP_092519642.1 and WP_092519644.1 and WP_092520033.1) or (WP_092518609.1 and WP_092519644.1 and WP_092520033.1 and WP_092520525.1) or (WP_092519642.1 and WP_092519644.1 and WP_092520033.1 and WP_092520525.1).
- Acyl carrier protein + Acetyl-CoA ⇌ Acetyl-ACP + CoA in the cytosol. Acetyl-CoA ACP transacylase (EC 2.3.1.86), encoded by WP_092516944.1 or WP_092518193.1 or WP_092518428.1 or WP_092519646.1 or WP_092520071.1 or (WP_092519643.1 and WP_092519646.1).
- Acetyl-ACP + H+ + Malonyl-[acyl-carrier protein] → Acyl carrier protein + Acetoacetyl-ACP + CO2 in the cytosol. Beta-ketoacyl-ACP synthase (EC 2.3.1.86), encoded by WP_092516944.1 or WP_092518193.1 or WP_092518428.1 or WP_092518609.1 or WP_092519642.1 or WP_092520071.1.
- Acetoacetyl-ACP + 17 H+ + 5 Malonyl-[acyl-carrier protein] + 12 NADPH → 5 Acyl carrier protein + 5 CO2 + 6 H2O + Myristoyl-ACP (n-C14:0ACP) + 12 NADP+ in the cytosol. Fatty acid biosynthesis (n-C14:0), encoded by (WP_092517739.1 and WP_092518609.1 and WP_092519644.1 and WP_092520033.1) or (WP_092517739.1 and WP_092519642.1 and WP_092519644.1 and WP_092520033.1) or (WP_092518609.1 and WP_092519644.1 and WP_092520033.1 and WP_092520525.1) or (WP_092519642.1 and WP_092519644.1 and WP_092520033.1 and WP_092520525.1).
- Glycerol 3-phosphate + 0.14 Cis-hexadec-9-enoyl-[acyl-carrier protein] (n-C16:1) + 0.04 Myristoyl-ACP (n-C14:0ACP) + Cis-octadec-11-enoyl-[acyl-carrier protein] (n-C18:1) + 0.72 Palmitoyl-ACP (n-C16:0ACP) + 0.1 Cis-tetradec-7-enoyl-[acyl-carrier protein] (n-C14:1) → 2 Acyl carrier protein + 0.02 Phosphatidate (E.coli) in the cytosol. Phosphatidic acid synthase (Ecoli), encoded by WP_092517604.1 and WP_092521175.1.
- CTP + H+ + 0.02 Phosphatidate (E.coli) ⇌ Diphosphate + 0.02 CDPdiacylglycerol (E coli) in the cytosol. CDP-Diacylglycerol synthetase (Ecoli), encoded by WP_092517729.1.
- L-Serine + 0.02 CDPdiacylglycerol (E coli) ⇌ CMP + H+ + 0.02 Phosphatidylserine (Ecoli) in the cytosol. Phosphatidylserine syntase (Ecoli), encoded by WP_092518170.1.
- H+ + 0.02 Phosphatidylserine (Ecoli) → CO2 + 0.02 Phosphatidylethanolamine (ecoli) in the cytosol. Phosphatidylserine decarboxylase (Ecoli) (EC 4.1.1.65), no gene assigned.
- Acetoacetyl-ACP + 16 H+ + 5 Malonyl-[acyl-carrier protein] + 11 NADPH → 5 Acyl carrier protein + 5 CO2 + 6 H2O + 11 NADP+ + Cis-tetradec-7-enoyl-[acyl-carrier protein] (n-C14:1) in the cytosol. Fatty acid biosynthesis (n-C14:1), encoded by WP_092517739.1 and WP_092518609.1 and WP_092519644.1 and WP_092520033.1 and WP_092520525.1.
- Acetoacetyl-ACP + 20 H+ + 6 Malonyl-[acyl-carrier protein] + 14 NADPH → 6 Acyl carrier protein + 6 CO2 + 7 H2O + 14 NADP+ + Palmitoyl-ACP (n-C16:0ACP) in the cytosol. Fatty acid biosynthesis (n-C16:0), encoded by (WP_092517739.1 and WP_092518609.1 and WP_092519644.1 and WP_092520033.1) or (WP_092517739.1 and WP_092519642.1 and WP_092519644.1 and WP_092520033.1) or (WP_092518609.1 and WP_092519644.1 and WP_092520033.1 and WP_092520525.1) or (WP_092519642.1 and WP_092519644.1 and WP_092520033.1 and WP_092520525.1).
- Acetoacetyl-ACP + 19 H+ + 6 Malonyl-[acyl-carrier protein] + 13 NADPH → 6 Acyl carrier protein + 6 CO2 + 7 H2O + Cis-hexadec-9-enoyl-[acyl-carrier protein] (n-C16:1) + 13 NADP+ in the cytosol. Fatty acid biosynthesis (n-C16:1), encoded by WP_092517739.1 and WP_092518609.1 and WP_092519644.1 and WP_092520033.1 and WP_092520525.1.
- Acetoacetyl-ACP + 22 H+ + 7 Malonyl-[acyl-carrier protein] + 15 NADPH → 7 Acyl carrier protein + 7 CO2 + 8 H2O + 15 NADP+ + Cis-octadec-11-enoyl-[acyl-carrier protein] (n-C18:1) in the cytosol. Fatty acid biosynthesis (n-C18:1), encoded by WP_092517739.1 and WP_092518609.1 and WP_092519642.1 and WP_092519644.1 and WP_092520033.1 and WP_092520525.1.
- Dodecanoyl-ACP (n-C12:0ACP) + 2 H+ + Malonyl-[acyl-carrier protein] + NADPH → (R)-3-Hydroxytetradecanoyl-[acyl-carrier protein] + Acyl carrier protein + CO2 + NADP+ in the cytosol. 3-hydroxy-myristoyl-ACP synthesis, encoded by (WP_092518609.1 and WP_092519644.1) or (WP_092519642.1 and WP_092519644.1).
- Acetyl-CoA + H+ + Malonyl-[acyl-carrier protein] → Acetoacetyl-ACP + CO2 + CoA in the cytosol. Beta-ketoacyl-ACP synthase (2) (EC 2.3.1.180), encoded by WP_092516944.1 or WP_092518193.1 or WP_092519646.1 or WP_092520071.1.
- H+ + Malonyl-[acyl-carrier protein] → Acetyl-ACP + CO2 in the cytosol. Malonyl-ACP decarboxylase (EC 4.1.1.87), encoded by WP_092516944.1 or WP_092518193.1 or WP_092518428.1 or WP_092518609.1 or WP_092520071.1.
- 3-Oxododecanoyl-CoA + CoA → Acetyl-CoA + Decanoyl-CoA (n-C10:0CoA) in the cytosol. Acetyl-CoA C-acyltransferase (decanoyl-CoA) (r) (EC 2.3.1.9), encoded by WP_092519899.1 or WP_092520890.1.
- 3-Oxododecanoyl-CoA + H+ + NADH ⇌ (S)-3-Hydroxydodecanoyl-CoA + NAD+ in the cytosol. 3-hydroxyacyl-CoA dehydrogenase (3-oxododecanoyl-CoA) (EC 1.1.1.35), encoded by WP_092519893.1 or WP_092520887.1.
- (S)-3-Hydroxydodecanoyl-CoA + NAD+ → 3-Oxododecanoyl-CoA + H+ + NADH in the cytosol. 3-hydroxyacyl-CoA dehydrogenase (3-oxododecanoyl-CoA) (EC 1.1.1.35), encoded by WP_092518977.1 or WP_092519893.1 or WP_092520887.1.
- 3-Oxooctadecanoyl-CoA + H+ + NADH ⇌ (S)-3-Hydroxyoctadecanoyl-CoA + NAD+ in the cytosol. 3-hydroxyacyl-CoA dehydrogenase (3-oxooctadecanoyl-CoA), peroxisomal (EC 1.1.1.35), encoded by WP_092519893.1 or WP_092520887.1.
- (S)-3-Hydroxyoctadecanoyl-CoA + NAD+ → 3-Oxooctadecanoyl-CoA + H+ + NADH in the cytosol. 3-hydroxyacyl-CoA dehydrogenase (3-oxooctadecanoyl-CoA) (EC 1.1.1.35), encoded by WP_092518977.1 or WP_092519893.1 or WP_092520887.1.